One subsystem of AGORA2 Lachnospiraceae nov ERR171274, a genome-scale metabolic model of Lachnospiraceae nov ERR171274, version 2.01: 15 reactions and 19 genes.
Reactions are grouped by the subsystem they have in other AGORA2 strains.

- S-Adenosyl-L-homocysteine + H2O <=> Adenine + S-Ribosyl-L-homocysteine in the cytoplasm. S-adenosylhomocysteine nucleosidase reversible (EC 3.2.2.9), encoded by (ERR171274.contigs.RAST.CDS.2350 or ERR171274.contigs.RAST.CDS.693) and (ERR171274.contigs.RAST.CDS.693 or ERR171274.contigs.RAST.CDS.2350).
- S-Ribosyl-L-homocysteine => 4,5-dihydroxy-2,3-pentanedione + L-homocysteine in the cytoplasm. S-ribosylhomocysteine cleavage enzyme (EC 4.4.1.21), encoded by ERR171274.contigs.RAST.CDS.1585.
- O-Acetyl-L-homoserine + Reduced thioredoxin + thiosulfate(2-) <=> Acetate + H+ + L-homocysteine + Sulfite + Oxidized thioredoxin in the cytoplasm. O-Acetyl-L-homoserine acetate-lyase (EC 2.5.1.49), encoded by ERR171274.contigs.RAST.CDS.2397 or ERR171274.contigs.RAST.CDS.2118.
- O-Acetyl-L-serine + Reduced thioredoxin + thiosulfate(2-) <=> Acetate + L-cysteine + H+ + Sulfite + Oxidized thioredoxin in the cytoplasm. cysteine synthase (Thiosulfate) (EC 2.5.1.47), encoded by ERR171274.contigs.RAST.CDS.3589 or ERR171274.contigs.RAST.CDS.1652.
- L-cysteine + H2O => Hydrogen sulfide + Ammonium + Pyruvate in the cytoplasm. Cysteine Desulfhydrase (EC 4.4.1.1), encoded by ERR171274.contigs.RAST.CDS.384 or ERR171274.contigs.RAST.CDS.1620 or ERR171274.contigs.RAST.CDS.254.
- O-Acetyl-L-homoserine + Hydrogen sulfide => Acetate + H+ + L-homocysteine in the cytoplasm. O-acetylhomoserine (thiol)-lyase (EC 2.5.1.49), encoded by ERR171274.contigs.RAST.CDS.2118 or ERR171274.contigs.RAST.CDS.2397.
- 5-Methyltetrahydrofolate + L-homocysteine <=> H+ + L-methionine + 5,6,7,8-Tetrahydrofolate in the cytoplasm. 5-MethyltetrahydrofolateL-homocysteine S-methyltransferase (EC 2.1.1.13), encoded by ERR171274.contigs.RAST.CDS.1736 or ERR171274.contigs.RAST.CDS.1737.
- ATP + H2O + L-methionine => S-Adenosyl-L-methionine + phosphate + Diphosphate in the cytoplasm. Methionine Adenosyltransferase (EC 2.5.1.6), encoded by ERR171274.contigs.RAST.CDS.247.
- L-Methionine Sulfoxide + Reduced thioredoxin <=> H2O + L-methionine + Oxidized thioredoxin in the cytoplasm. L-methionine-S-oxide reductase, reversible (EC 1.8.4.13, 1.8.4.14), encoded by ERR171274.contigs.RAST.CDS.2834.
- O-Acetyl-L-serine + Hydrogen sulfide => Acetate + L-cysteine + H+ in the cytoplasm. cysteine synthase (EC 2.5.1.47), encoded by ERR171274.contigs.RAST.CDS.1652 or ERR171274.contigs.RAST.CDS.3589.
- Hydrogen sulfide + O-Succinyl-L-homoserine => H+ + L-homocysteine + Succinate in the cytoplasm. O-succinylhomoserine lyase (H2S), irreversible (EC 4.2.99.9), encoded by ERR171274.contigs.RAST.CDS.2397 or ERR171274.contigs.RAST.CDS.2118.
- L-cystathionine + H2O => L-homocysteine + Ammonium + Pyruvate in the cytoplasm. cystathionine b-lyase (EC 4.4.1.8), encoded by ERR171274.contigs.RAST.CDS.254 or ERR171274.contigs.RAST.CDS.1620 or ERR171274.contigs.RAST.CDS.384.
- L-homoserine + Succinyl-CoA => CoA + O-Succinyl-L-homoserine in the cytoplasm. homoserine O-succinyltransferase (EC 2.3.1.46), encoded by ERR171274.contigs.RAST.CDS.636.
- Acetyl-CoA + L-serine => O-Acetyl-L-serine + CoA in the cytoplasm. Serine acetyltransferase (EC 2.3.1.30), encoded by ERR171274.contigs.RAST.CDS.2853 or ERR171274.contigs.RAST.CDS.3340.
- L-serine => Ammonium + Pyruvate in the cytoplasm. L-Serine Ammonia-Lyase Ec:4.3.1.17, encoded by ERR171274.contigs.RAST.CDS.2651 and ERR171274.contigs.RAST.CDS.2650.

Genes: ERR171274.contigs.RAST.CDS.2350, ERR171274.contigs.RAST.CDS.693, ERR171274.contigs.RAST.CDS.2118, ERR171274.contigs.RAST.CDS.2397, ERR171274.contigs.RAST.CDS.384, ERR171274.contigs.RAST.CDS.1620, ERR171274.contigs.RAST.CDS.254, ERR171274.contigs.RAST.CDS.1652, ERR171274.contigs.RAST.CDS.3589, ERR171274.contigs.RAST.CDS.636, ERR171274.contigs.RAST.CDS.247, ERR171274.contigs.RAST.CDS.2834, ERR171274.contigs.RAST.CDS.1736, ERR171274.contigs.RAST.CDS.1737, ERR171274.contigs.RAST.CDS.1585, ERR171274.contigs.RAST.CDS.2853, ERR171274.contigs.RAST.CDS.3340, ERR171274.contigs.RAST.CDS.2651, ERR171274.contigs.RAST.CDS.2650

Subsystem: Methionine and cysteine metabolism